Urea cycle in Pogona vitticeps

Class: Nitrogen metabolism. Proteins placed by automatic annotation (unreviewed entries).

Other members. Genes: OTC (A0A6J0ST02)
